Inositol phosphate metabolism - Noviluteimonas caseinilytica
KEGG pathway lcas00562
Organism: Noviluteimonas caseinilytica (Prokaryotes > Bacteria > other Gammaproteobacteria > Noviluteimonas)
Genes are placed on KEGG's reference pathway by orthology. The organism may not use every step.
Class: Metabolism > Carbohydrate metabolism

Reactions:
  1D-myo-Inositol 3-phosphate => myo-Inositol. 1D-myo-Inositol 3-phosphate + H2O <=> myo-Inositol + Orthophosphate (R01187, EC 3.1.3.25). Catalysed by myo-inositol-1(or 4)-monophosphatase: suhB (LYSCAS_20640).
  1-Phosphatidyl-D-myo-inositol => Inositol 1-phosphate. 1-Phosphatidyl-D-myo-inositol + H2O <=> Inositol 1-phosphate + 1,2-Diacyl-sn-glycerol (R03332, EC 4.6.1.13). Catalysed by 1-phosphatidylinositol phosphodiesterase: LYSCAS_01190.
  Inositol 1-phosphate => myo-Inositol. Inositol 1-phosphate + H2O <=> myo-Inositol + Orthophosphate (R01185, EC 3.1.3.25). Catalysed by myo-inositol-1(or 4)-monophosphatase: suhB.
  Glycerone phosphate => D-Glyceraldehyde 3-phosphate. D-Glyceraldehyde 3-phosphate <=> Glycerone phosphate (R01015, EC 5.3.1.1). Catalysed by triosephosphate isomerase (TIM): tpiA (LYSCAS_25060).
  myo-Inositol 4-phosphate => myo-Inositol. myo-Inositol 4-phosphate + H2O <=> myo-Inositol + Orthophosphate (R01186, EC 3.1.3.25). Catalysed by myo-inositol-1(or 4)-monophosphatase: suhB.
  Phytic acid => D-myo-Inositol 1,2,4,5,6-pentakisphosphate. Phytic acid + H2O <=> D-myo-Inositol 1,2,4,5,6-pentakisphosphate + Orthophosphate (R03371, EC 3.1.3.8). Catalysed by 3-phytase: LYSCAS_18220.
